Organism: Lonicera japonica
Source: MapMan bin assignment (PLAZA 5.0)

Genes assigned to this bin (2):
- Lj7A209G42
- Lj7A209G43

MapMan bin: Multi-process regulation > G-protein-dependent signalling > G-protein coupled receptor (GPCR)
Identifier: 27.9.1
Parent bin: Multi-process regulation > G-protein-dependent signalling
